Wybutosine-tRNA(Phe) biosynthesis in Fusarium verticillioides 7600

Class: tRNA modification. Proteins placed by automatic annotation (unreviewed entries).

Member: tRNA 4-demethylwyosine synthase (AdoMet-dependent) (EC 4.1.3.44). Genes: FVEG_06435 (W7MM79)
  N(1)-methylguanosine(37) in tRNA(Phe) + pyruvate + S-adenosyl-L-methionine = 4-demethylwyosine(37) in tRNA(Phe) + 5'-deoxyadenosine + L-methionine + CO2 + H2O [RHEA:36347]
Member: tRNA(Phe) (4-demethylwyosine(37)-C(7)) aminocarboxypropyltransferase (EC 2.5.1.114). Genes: FVEG_09544 (W7MF94)
  4-demethylwyosine(37) in tRNA(Phe) + S-adenosyl-L-methionine = 4-demethyl-7-[(3S)-3-amino-3-carboxypropyl]wyosine(37) in tRNA(Phe) + S-methyl-5'-thioadenosine + H(+) [RHEA:36355]
Member: tRNA(Phe) [7-(3-amino-3-carboxypropyl)wyosine(37)-O]-methyltransferase (EC 2.1.1.290); tRNA(Phe) {7-[3-amino-3-(methoxycarbonyl)propyl]wyosine(37)-N}-methoxycarbonyltransferase (EC 2.3.1.231). Genes: FVEG_11366 (W7MY42)
  7-[(3S)-3-amino-3-carboxypropyl]wyosine(37) in tRNA(Phe) + S-adenosyl-L-methionine = 7-[(3S)-(3-amino-3-methoxycarbonyl)propyl]wyosine(37) in tRNA(Phe) + S-adenosyl-L-homocysteine [RHEA:36903]
  7-[(3S)-(3-amino-3-methoxycarbonyl)propyl]wyosine(37) in tRNA(Phe) + S-adenosyl-L-methionine + CO2 = wybutosine(37) in tRNA(Phe) + S-adenosyl-L-homocysteine + 2 H(+) [RHEA:37119]
